Porphyrin metabolism - Synechococcus sp. CB0101
KEGG pathway sync00860
Organism: Synechococcus sp. CB0101 (Prokaryotes > Bacteria > Cyanobacteriota > Synechococcus)
The steps and any description are KEGG's general ones. This genome's genes are matched to them by orthology.
Class: Metabolism > Metabolism of cofactors and vitamins

Porphyrins are a group of chemical compounds with the backbone ring structure consisting of four linked pyrrole units. Metal complexes of porphyrins, as well as those of corrinoids with the one-carbon shorter ring structure, play important biological roles. They include iron-containing heme, magnesium-containing chlorophyll, nickel-containing coenzyme F430 and cobalt-containing cobamide (such as vitamin B12 coenzyme) as shown in this map.

Heme biosynthesis, plants and bacteria, glutamate => heme (module M00121, complete in this genome):
1. L-Glutamate => L-Glutamyl-tRNA(Glu). tRNA(Glu) + L-Glutamate + ATP <=> L-Glutamyl-tRNA(Glu) + Diphosphate + AMP (R05578, EC 6.1.1.17). Catalysed by glutamyl-tRNA synthetase: CB0101_05715, CB0101_11620.
2. L-Glutamyl-tRNA(Glu) => (S)-4-Amino-5-oxopentanoate. L-Glutamyl-tRNA(Glu) + NADPH + H+ <=> (S)-4-Amino-5-oxopentanoate + tRNA(Glu) + NADP+ (R04109, EC 1.2.1.70). Catalysed by glutamyl-tRNA reductase: CB0101_03165.
3. (S)-4-Amino-5-oxopentanoate => 5-Aminolevulinate. 5-Aminolevulinate <=> (S)-4-Amino-5-oxopentanoate (R02272, EC 5.4.3.8). Catalysed by glutamate-1-semialdehyde 2,1-aminomutase: hemL (CB0101_05590).
4. 5-Aminolevulinate => Porphobilinogen. 2 5-Aminolevulinate <=> Porphobilinogen + 2 H2O (R00036, EC 4.2.1.24). Catalysed by porphobilinogen synthase: hemB (CB0101_11650).
5. Porphobilinogen => Hydroxymethylbilane. 4 Porphobilinogen + H2O <=> Hydroxymethylbilane + 4 Ammonia (R00084, EC 2.5.1.61). Catalysed by hydroxymethylbilane synthase: hemC (CB0101_04025).
6. Hydroxymethylbilane => Uroporphyrinogen III. Hydroxymethylbilane <=> Uroporphyrinogen III + H2O (R03165, EC 4.2.1.75). Catalysed by uroporphyrinogen-III synthase: CB0101_10995.
7. Uroporphyrinogen III => Coproporphyrinogen III. Uroporphyrinogen III <=> Coproporphyrinogen III + 4 CO2 (R03197, EC 4.1.1.37). Catalysed by uroporphyrinogen decarboxylase: CB0101_03910.
8. Coproporphyrinogen III => Protoporphyrinogen IX. Coproporphyrinogen III + Oxygen <=> Protoporphyrinogen IX + 2 CO2 + 2 H2O (R03220, EC 1.3.3.3). Catalysed by coproporphyrinogen III oxidase: hemF (CB0101_10505). Alternatively: Coproporphyrinogen III + 2 S-Adenosyl-L-methionine <=> Protoporphyrinogen IX + 2 CO2 + 2 L-Methionine + 2 5'-Deoxyadenosine (R06895, EC 1.3.98.3). Catalysed by oxygen-independent coproporphyrinogen III oxidase: hemN (CB0101_00295).
9. Protoporphyrinogen IX => Protoporphyrin. Protoporphyrinogen IX + 3 Acceptor <=> Protoporphyrin + 3 Reduced acceptor (R12605, EC 1.3.99.-). Catalysed by protoporphyrinogen IX oxidase: hemJ (CB0101_02775).
10. Protoporphyrin => Heme. Protoporphyrin + Fe2+ <=> Heme + 2 H+ (R00310, EC 4.98.1.1). Catalysed by protoporphyrin/coproporphyrin ferrochelatase: CB0101_04210.

Cobalamin biosynthesis, anaerobic, uroporphyrinogen III => sirohydrochlorin => cobyrinate a,c-diamide (module M00924, partly present):
1. Uroporphyrinogen III => Precorrin 2. 2 S-Adenosyl-L-methionine + Uroporphyrinogen III <=> 2 S-Adenosyl-L-homocysteine + Precorrin 2 (R03194, EC 2.1.1.107). Catalysed by uroporphyrin-III C-methyltransferase: cobA (CB0101_07925).
2. Precorrin 2 => Sirohydrochlorin. Reaction R03947. No gene is listed for this step.
3. Sirohydrochlorin => Cobalt-sirohydrochlorin. Sirohydrochlorin + Cobalt ion <=> Cobalt-sirohydrochlorin + 2 H+ (R05807, EC 4.99.1.3). Catalysed by sirohydrochlorin cobaltochelatase: CB0101_00870.
4. Cobalt-sirohydrochlorin => Cobalt-factor III. Cobalt-sirohydrochlorin + S-Adenosyl-L-methionine <=> Cobalt-factor III + S-Adenosyl-L-homocysteine (R05808, EC 2.1.1.151). Catalysed by precorrin-2/cobalt-factor-2 C20-methyltransferase: CB0101_11515.
5. Cobalt-factor III => Cobalt-precorrin 4. S-Adenosyl-L-methionine + Cobalt-factor III + Reduced acceptor <=> S-Adenosyl-L-homocysteine + Cobalt-precorrin 4 + Acceptor (R11580, EC 2.1.1.272). Catalysed by cobalt-precorrin 5A hydrolase / cobalt-factor III methyltransferase / precorrin-3B C17-methyltransferase: cobJ (CB0101_10230).
6. Cobalt-precorrin 4 => Cobalt-precorrin 5A. Cobalt-precorrin 4 + S-Adenosyl-L-methionine <=> Cobalt-precorrin 5A + S-Adenosyl-L-homocysteine (R05810, EC 2.1.1.271). Catalysed by precorrin-4/cobalt-precorrin-4 C11-methyltransferase: cobM (CB0101_13220).
7. Cobalt-precorrin 5A => Cobalt-precorrin 5B. Cobalt-precorrin 5A + H2O <=> Cobalt-precorrin 5B + Acetaldehyde (R07772, EC 3.7.1.12). Catalysed by cobalt-precorrin 5A hydrolase / cobalt-factor III methyltransferase / precorrin-3B C17-methyltransferase: cobJ.
8. Cobalt-precorrin 5B => Cobalt-precorrin 6. Cobalt-precorrin 5B + S-Adenosyl-L-methionine <=> Cobalt-precorrin 6 + S-Adenosyl-L-homocysteine (R07773, EC 2.1.1.195). Catalysed by cobalt-precorrin-5B (C1)-methyltransferase: CB0101_08315.
9. Cobalt-precorrin 6 => Cobalt-dihydro-precorrin 6. Cobalt-precorrin 6 + NADH + H+ <=> Cobalt-dihydro-precorrin 6 + NAD+ (R05812, EC 1.3.1.106). Catalysed by precorrin-6A/cobalt-precorrin-6A reductase: CB0101_04085.
10. Cobalt-dihydro-precorrin 6 => Cobalt-precorrin 7. Cobalt-dihydro-precorrin 6 + S-Adenosyl-L-methionine <=> Cobalt-precorrin 7 + S-Adenosyl-L-homocysteine + CO2 (R07774, EC 2.1.1.196). Catalysed by precorrin-6B C5,15-methyltransferase / cobalt-precorrin-6B C5,C15-methyltransferase: CB0101_06195; cobalt-precorrin-6B (C15)-methyltransferase: cbiT (CB0101_12765).
11. Cobalt-precorrin 7 => Cobalt-precorrin 8. Cobalt-precorrin 7 + S-Adenosyl-L-methionine <=> Cobalt-precorrin 8 + S-Adenosyl-L-homocysteine (R07775, EC 2.1.1.289). Catalysed by precorrin-6B C5,15-methyltransferase / cobalt-precorrin-6B C5,C15-methyltransferase: CB0101_06195.
12. Cobalt-precorrin 8 <=> Cobyrinate (R05814, EC 5.4.99.60). Catalysed by precorrin-8X/cobalt-precorrin-8 methylmutase: CB0101_08655.
13. Cobyrinate => Cob(II)yrinate a,c diamide. Cobyrinate + 2 L-Glutamine + 2 ATP + 2 H2O <=> Cob(II)yrinate a,c diamide + 2 L-Glutamate + 2 ADP + 2 Orthophosphate (R05815, EC 6.3.5.11). Catalysed by cobyrinic acid a,c-diamide synthase: CB0101_12875.

Cobalamin biosynthesis, aerobic, uroporphyrinogen III => precorrin 2 => cobyrinate a,c-diamide (module M00925, partly present):
1. Uroporphyrinogen III => Precorrin 2. Reaction R03194 (cobA), as in step 1 of module M00924.
2. Precorrin 2 => Precorrin 3A. S-Adenosyl-L-methionine + Precorrin 2 <=> S-Adenosyl-L-homocysteine + Precorrin 3A + H+ (R03948, EC 2.1.1.130). Catalysed by precorrin-2/cobalt-factor-2 C20-methyltransferase: CB0101_11515.
3. Precorrin 3A => Precorrin 3B. Reaction R05217. No gene is listed for this step.
4. Precorrin 3B => Precorrin 4. S-Adenosyl-L-methionine + Precorrin 3B <=> S-Adenosyl-L-homocysteine + Precorrin 4 (R05180, EC 2.1.1.131). Catalysed by cobalt-precorrin 5A hydrolase / cobalt-factor III methyltransferase / precorrin-3B C17-methyltransferase: cobJ.
5. Precorrin 4 => Precorrin 5. S-Adenosyl-L-methionine + Precorrin 4 <=> S-Adenosyl-L-homocysteine + Precorrin 5 (R05181, EC 2.1.1.133). Catalysed by precorrin-4/cobalt-precorrin-4 C11-methyltransferase: cobM.
6. Precorrin 5 => Precorrin 6X. Reaction R05219. No gene is listed for this step.
7. Precorrin 6X => Precorrin 6Y. Precorrin 6Y + NADP+ <=> Precorrin 6X + NADPH + H+ (R05150, EC 1.3.1.54). Catalysed by precorrin-6A/cobalt-precorrin-6A reductase: CB0101_04085.
8. Precorrin 6Y => Precorrin 8X. 2 S-Adenosyl-L-methionine + Precorrin 6Y <=> 2 S-Adenosyl-L-homocysteine + Precorrin 8X + CO2 (R05149, EC 2.1.1.132). Catalysed by precorrin-6B C5,15-methyltransferase / cobalt-precorrin-6B C5,C15-methyltransferase: CB0101_06195.
9. Precorrin 8X <=> Hydrogenobyrinate (R05177, EC 5.4.99.61). Catalysed by precorrin-8X/cobalt-precorrin-8 methylmutase: CB0101_08655.
10. Hydrogenobyrinate => Hydrogenobyrinate a,c diamide. Hydrogenobyrinate + 2 L-Glutamine + 2 ATP + 2 H2O <=> Hydrogenobyrinate a,c diamide + 2 Orthophosphate + 2 L-Glutamate + 2 ADP (R05224, EC 6.3.5.9). Catalysed by cobyrinic acid a,c-diamide synthase: CB0101_12875.
11. Hydrogenobyrinate a,c diamide => Cob(II)yrinate a,c diamide. Hydrogenobyrinate a,c diamide + Cobalt ion + ATP + H2O <=> Cob(II)yrinate a,c diamide + Orthophosphate + ADP + H+ (R05227, EC 6.6.1.2). Catalysed by cobaltochelatase CobN: cobN (CB0101_02790).

Cobalamin biosynthesis, cobyrinate a,c-diamide => cobalamin (module M00122, partly present):
1. Cob(II)yrinate a,c diamide => Adenosyl cobyrinate a,c diamide. 2 ATP + 2 Cob(II)yrinate a,c diamide + [Reduced NADPH---hemoprotein reductase] <=> 2 Triphosphate + 2 Adenosyl cobyrinate a,c diamide + [Oxidized NADPH---hemoprotein reductase] (R12184, EC 2.5.1.17). Catalysed by cob(I)alamin adenosyltransferase: CB0101_09835; cob(I)alamin adenosyltransferase: cobO (CB0101_04200), CB0101_10580.
2. Adenosyl cobyrinate a,c diamide => Adenosyl cobyrinate hexaamide. Adenosyl cobyrinate a,c diamide + 4 L-Glutamine + 4 ATP + 4 H2O <=> Adenosyl cobyrinate hexaamide + 4 L-Glutamate + 4 Orthophosphate + 4 ADP (R05225, EC 6.3.5.10). Catalysed by adenosylcobyric acid synthase: CB0101_05950.
3. Adenosyl cobyrinate hexaamide => Adenosyl cobinamide. ATP + Adenosyl cobyrinate hexaamide + (R)-1-Aminopropan-2-ol <=> ADP + Orthophosphate + Adenosyl cobinamide (R07302, EC 6.3.1.10). Catalysed by adenosylcobinamide-phosphate synthase: CB0101_13725.
4. Adenosyl cobinamide => Adenosyl cobinamide phosphate. Adenosyl cobinamide + ATP <=> Adenosyl cobinamide phosphate + ADP (R05221, EC 2.7.1.156). Catalysed by adenosylcobinamide kinase / adenosylcobinamide-phosphate guanylyltransferase: CB0101_02975. Alternatively: Adenosyl cobinamide + GTP <=> Adenosyl cobinamide phosphate + GDP (R06558, EC 2.7.1.156). Catalysed by adenosylcobinamide kinase / adenosylcobinamide-phosphate guanylyltransferase: CB0101_02975.
* Alternative to steps 3-4: Adenosyl cobyrinate hexaamide => Adenosyl cobinamide phosphate. Adenosyl cobyrinate hexaamide + D-1-Aminopropan-2-ol O-phosphate + ATP <=> Adenosyl cobinamide phosphate + ADP + Orthophosphate (R06529, EC 6.3.1.10). Catalysed by adenosylcobinamide-phosphate synthase: CB0101_13725.
5. Adenosyl cobinamide phosphate => Adenosine-GDP-cobinamide. Adenosyl cobinamide phosphate + GTP <=> Adenosine-GDP-cobinamide + Diphosphate (R05222, EC 2.7.7.62). Catalysed by adenosylcobinamide kinase / adenosylcobinamide-phosphate guanylyltransferase: CB0101_02975.
6. New starting compound: Dimethylbenzimidazole => N1-(5-Phospho-alpha-D-ribosyl)-5,6-dimethylbenzimidazole. Reaction R04148. No gene is listed for this step.
7. N1-(5-Phospho-alpha-D-ribosyl)-5,6-dimethylbenzimidazole => alpha-Ribazole. Reaction R04594. No gene is listed for this step.
8. Adenosine-GDP-cobinamide + alpha-Ribazole => Cobamide coenzyme. Cobamide coenzyme + GMP <=> Adenosine-GDP-cobinamide + alpha-Ribazole (R05223, EC 2.7.8.26). Catalysed by adenosylcobinamide-GDP ribazoletransferase: CB0101_09675.

Further reactions:
* Coproporphyrin III => Fe-coproporphyrin III. Fe-coproporphyrin III + 2 H+ <=> Coproporphyrin III + Fe2+ (R11329, EC 4.99.1.9). Catalysed by protoporphyrin/coproporphyrin ferrochelatase: CB0101_04210.
* Cob(I)yrinate a,c diamide => Adenosyl cobyrinate a,c diamide. Cob(I)yrinate a,c diamide + ATP <=> Adenosyl cobyrinate a,c diamide + Triphosphate (R05220, EC 2.5.1.17). Catalysed by cob(I)alamin adenosyltransferase: CB0101_09835; cob(I)alamin adenosyltransferase: cobO, CB0101_10580.
* Uroporphyrinogen I => Coproporphyrinogen I. Uroporphyrinogen I <=> Coproporphyrinogen I + 4 CO2 (R04972, EC 4.1.1.37). Catalysed by uroporphyrinogen decarboxylase: CB0101_03910.
* Protoporphyrin => Magnesium protoporphyrin. ATP + Protoporphyrin + Magnesium cation + H2O <=> ADP + Orthophosphate + Magnesium protoporphyrin + 2 H+ (R03877, EC 6.6.1.1). Catalysed by magnesium chelatase subunit H: CB0101_01410; magnesium chelatase subunit D: bchD (CB0101_09520); magnesium chelatase subunit I: bchI (CB0101_13080).
* Magnesium protoporphyrin => Magnesium protoporphyrin monomethyl ester. S-Adenosyl-L-methionine + Magnesium protoporphyrin <=> S-Adenosyl-L-homocysteine + Magnesium protoporphyrin monomethyl ester (R04237, EC 2.1.1.11). Catalysed by magnesium-protoporphyrin O-methyltransferase: CB0101_14845.
* Magnesium protoporphyrin monomethyl ester => 13(1)-Hydroxy-magnesium-protoporphyrin IX 13-monomethyl ester. Magnesium protoporphyrin monomethyl ester + NADPH + H+ + Oxygen <=> 13(1)-Hydroxy-magnesium-protoporphyrin IX 13-monomethyl ester + NADP+ + H2O (R06265, EC 1.14.13.81). Catalysed by magnesium-protoporphyrin IX monomethyl ester (oxidative) cyclase: acsF (CB0101_00325), acsF (CB0101_01670).
* 13(1)-Hydroxy-magnesium-protoporphyrin IX 13-monomethyl ester => 13(1)-Oxo-magnesium-protoporphyrin IX 13-monomethyl ester. 13(1)-Hydroxy-magnesium-protoporphyrin IX 13-monomethyl ester + NADPH + H+ + Oxygen <=> 13(1)-Oxo-magnesium-protoporphyrin IX 13-monomethyl ester + NADP+ + 2 H2O (R06266, EC 1.14.13.81). Catalysed by magnesium-protoporphyrin IX monomethyl ester (oxidative) cyclase: acsF.
* 13(1)-Oxo-magnesium-protoporphyrin IX 13-monomethyl ester => Divinylprotochlorophyllide. 13(1)-Oxo-magnesium-protoporphyrin IX 13-monomethyl ester + NADPH + H+ + Oxygen <=> Divinylprotochlorophyllide + NADP+ + 2 H2O (R06267, EC 1.14.13.81). Catalysed by magnesium-protoporphyrin IX monomethyl ester (oxidative) cyclase: acsF.
* Protochlorophyllide => Chlorophyllide. Chlorophyllide + NADP+ <=> Protochlorophyllide + NADPH + H+ (R03845, EC 1.3.1.33). Catalysed by protochlorophyllide reductase: CB0101_04615.
* Chlorophyllide => Chlorophyll a. Chlorophyllide + Phytyl diphosphate <=> Chlorophyll a + Diphosphate (R06284, EC 2.5.1.62). Catalysed by chlorophyll/bacteriochlorophyll a synthase: chlG (CB0101_13790).
* Bacteriochlorophyllide b => Geranylgeranyl bacteriochlorophyllide b. Bacteriochlorophyllide b + Geranylgeranyl diphosphate <=> Geranylgeranyl bacteriochlorophyllide b + Diphosphate (R11517, EC 2.5.1.133). Catalysed by chlorophyll/bacteriochlorophyll a synthase: chlG.
* Geranylgeranyl bacteriochlorophyllide b => Bacteriochlorophyll b. Geranylgeranyl bacteriochlorophyllide b + 3 NADPH + 3 H+ <=> Bacteriochlorophyll b + 3 NADP+ (R11518, EC 1.3.1.111). Catalysed by geranylgeranyl diphosphate/geranylgeranyl-bacteriochlorophyllide a reductase: chlP (CB0101_03220).
* Bacteriochlorophyllide a => Geranylgeranyl bacteriochlorophyllide a. Geranylgeranyl diphosphate + Bacteriochlorophyllide a <=> Geranylgeranyl bacteriochlorophyllide a + Diphosphate (R11514, EC 2.5.1.133). Catalysed by chlorophyll/bacteriochlorophyll a synthase: chlG.
* Geranylgeranyl bacteriochlorophyllide a => Bacteriochlorophyll a. Bacteriochlorophyll a + 3 NADP+ <=> Geranylgeranyl bacteriochlorophyllide a + 3 NADPH + 3 H+ (R11226, EC 1.3.1.111). Catalysed by geranylgeranyl diphosphate/geranylgeranyl-bacteriochlorophyllide a reductase: chlP.
* Chlorophyllide b => Chlorophyll b. Chlorophyllide b + Phytyl diphosphate <=> Chlorophyll b + Diphosphate (R09067, EC 2.5.1.62). Catalysed by chlorophyll/bacteriochlorophyll a synthase: chlG.
* Protochlorophyllide => Chlorophyllide. Chlorophyllide + Oxidized ferredoxin + 2 ADP + 2 Orthophosphate <=> Protochlorophyllide + Reduced ferredoxin + 2 ATP + 2 H2O (R06282, EC 1.3.7.7). Catalysed by light-independent protochlorophyllide reductase subunit L: CB0101_04625; light-independent protochlorophyllide reductase subunit N: CB0101_04640; light-independent protochlorophyllide reductase subunit B: CB0101_04635.
* Divinylprotochlorophyllide => Divinyl chlorophyllide a. Divinyl chlorophyllide a + NADP+ <=> Divinylprotochlorophyllide + NADPH + H+ (R06286, EC 1.3.1.33). Catalysed by protochlorophyllide reductase: CB0101_04615.
* Divinylprotochlorophyllide => Protochlorophyllide. Protochlorophyllide + 2 Oxidized ferredoxin <=> Divinylprotochlorophyllide + 2 Reduced ferredoxin + 2 H+ (R11519, EC 1.3.7.13). Catalysed by 3,8-divinyl protochlorophyllide a 8-vinyl-reductase (ferredoxin): CB0101_12805.
* Fe2+ => Fe3+. Oxygen + 4 Fe2+ + 4 H+ <=> 4 Fe3+ + 2 H2O (R00078, EC 1.16.3.1). Catalysed by bacterioferritin: CB0101_04880.
* Biliverdin => (3Z)-Phycocyanobilin. Biliverdin + 4 Reduced ferredoxin <=> (3Z)-Phycocyanobilin + 4 Oxidized ferredoxin (R05817, EC 1.3.7.5). Catalysed by phycocyanobilin:ferredoxin oxidoreductase: CB0101_03290.
* Heme => Heme O. Heme + H2O + trans,trans-Farnesyl diphosphate <=> Heme O + Diphosphate (R07411, EC 2.5.1.141). Catalysed by heme o synthase: CB0101_13305.
* Heme O => Heme A. Heme O + H2O + 2 Acceptor <=> Heme A + 2 Reduced acceptor (R07412, EC 1.17.99.9). Catalysed by heme a synthase: CB0101_13310.
* Heme => Biliverdin + Fe2+. Heme + 6 Reduced ferredoxin + 3 Oxygen + 6 H+ <=> Biliverdin + Fe2+ + CO + 6 Oxidized ferredoxin + 3 H2O (R11579, EC 1.14.15.20). Catalysed by heme oxygenase (biliverdin-producing, ferredoxin): CB0101_00300, CB0101_09370.
* Cob(I)alamin => Cobamide coenzyme. ATP + Cob(I)alamin <=> Triphosphate + Cobamide coenzyme (R01492, EC 2.5.1.17). Catalysed by cob(I)alamin adenosyltransferase: CB0101_09835; cob(I)alamin adenosyltransferase: cobO, CB0101_10580.
* Cobinamide => Adenosyl cobinamide. ATP + Cobinamide <=> Triphosphate + Adenosyl cobinamide (R07268, EC 2.5.1.17). Catalysed by cob(I)alamin adenosyltransferase: CB0101_09835; cob(I)alamin adenosyltransferase: cobO, CB0101_10580.

Other genes on the map:
* [EC:6.6.1.1]

Compounds on the reference map, across all species:
L-Glutamate; Heme; Glycine; L-Threonine; Cobamide coenzyme; 5-Aminolevulinate; Bilirubin; Biliverdin; Cytochrome c; Cob(II)alamin; Siroheme; Cob(I)alamin; Porphobilinogen; Aquacob(III)alamin; Hydroxymethylbilane; Uroporphyrinogen III; Protoporphyrinogen IX; Hemoglobin; Chlorophyllide; Protoporphyrin; Precorrin 2; Uroporphyrin III; 4,5-Dioxopentanoate; Cyanocobalamin; Protochlorophyllide; L-Glutamyl-tRNA(Glu); Transferrin[Fe(II)]2; Dimethylbenzimidazole; Transferrin[Fe(III)]2; (R)-1-Aminopropan-2-ol; Coproporphyrinogen III; Aminoimidazole ribotide; Magnesium protoporphyrin; (S)-4-Amino-5-oxopentanoate; D-1-Aminopropan-2-ol O-phosphate; Magnesium protoporphyrin monomethyl ester; N1-(5-Phospho-alpha-D-ribosyl)-5,6-dimethylbenzimidazole; Chlorophyll a; Chlorophyll b; Uroporphyrinogen I; Uroporphyrin I; Coproporphyrinogen I; Coproporphyrin I; Coproporphyrin III; Precorrin 3A; Cobyrinate; Cobinamide; alpha-Ribazole; Coenzyme F430; Sirohydrochlorin; Apoferritin; Apotransferrin; Oxyhemoglobin; Myoglobin; Cytochrome a; Catalase; Peroxidase; (3Z)-Phycocyanobilin; Bilirubin beta-diglucuronide; L-Urobilinogen; I-Urobilinogen; D-Urobilinogen; L-Urobilin; Urobilin; D-Urobilin; Pheophytin a; Bacteriopheophytin; (3Z)-Phycoerythrobilin; (3Z)-Phytochromobilin; Precorrin 6Y; Precorrin 6X; Hydrogenobyrinate; Precorrin 3B; Precorrin 4; Precorrin 8X; Precorrin 5; Hydrogenobyrinate a,c diamide; Cob(II)yrinate a,c diamide; Cob(I)yrinate a,c diamide; Adenosyl cobyrinate a,c diamide; Adenosyl cobyrinate hexaamide; Adenosyl cobinamide; Adenosyl cobinamide phosphate; Adenosine-GDP-cobinamide; Bacteriochlorophyll a; Bacteriochlorophyll b; Cobalt-sirohydrochlorin; Cobalt-precorrin 4; Cobalt-precorrin 6; Cobalt-dihydro-precorrin 6; Cobalt-precorrin 8; 15,16-Dihydrobiliverdin; 13(1)-Hydroxy-magnesium-protoporphyrin IX 13-monomethyl ester; 13(1)-Oxo-magnesium-protoporphyrin IX 13-monomethyl ester; Divinylprotochlorophyllide; Divinyl chlorophyllide a; Divinylchlorophyll a; Zn-Bacteriochlorophyll a; L-Threonine O-3-phosphate; Fe2+; Fe3+; Heme A; Heme O; Cobalt-precorrin 5A; Cobalt-precorrin 5B; Cobalt-precorrin 7; 7(1)-Hydroxychlorophyllide a; Chlorophyllide b; Cobalt-factor III; Pheophorbide a; Red chlorophyll catabolite; Pyropheophorbide a; Primary fluorescent chlorophyll catabolite; 7(1)-Hydroxychlorophyll a; 3-Vinylbacteriochlorophyllide a; 3-Hydroxyethylbacteriochlorophyllide a; 3-Hydroxyethylchlorophyllide a; Bacteriochlorophyllide a; Bacteriochlorophyllide b; 8-Ethyl-12-methyl-3-vinylbacteriochlorophyllide d; Bacteriochlorophyllide d; Bacteriochlorophyllide c; Bacteriochlorophyll d; Bacteriochlorophyll c; Ferritin; 5-Oxo-delta-bilirubin; Geranylgeranyl bacteriochlorophyllide a; Fe-coproporphyrin III; 8,12-Diethyl-3-vinylbacteriochlorophyllide d; 12-Ethyl-8-propyl-3-vinylbacteriochlorophyllide d; 12-Ethyl-8-isobutyl-3-vinylbacteriochlorophyllide d; 8-Ethyl-12-methylbacteriochlorophyllide d; 8,12-Diethylbacteriochlorophyllide d; 12-Ethyl-8-propylbacteriochlorophyllide d; 12-Ethyl-8-isobutylbacteriochlorophyllide d; Geranylgeranyl bacteriochlorophyllide b; Nickel-sirohydrochlorin; Nickel-sirohydrochlorin a,c-diamide; 15,17(3)-Seco-F430-17(3)-acid; Bacteriochlorophyllide e; Biliverdin-IX-delta; Biliverdin-IX-beta; 5-Hydroxybenzimidazole; 12,18-Didecarboxysiroheme; Dihydro-heme d1; Heme d1; 5-Methoxybenzimidazole; 5-Methoxy-6-methylbenzimidazole

Modules complete in this genome:
* Heme biosynthesis, plants and bacteria, glutamate => heme (M00121)

Related pathways:
* Purine metabolism; Alanine, aspartate and glutamate metabolism; Glycine, serine and threonine metabolism; Riboflavin metabolism
